indole-3-acetate inactivation VIII

Organism: Camptotheca acuminata
Source: CacuminataCyc enzyme list, placed on PMN pathways by enzyme name (computationally predicted pathway/genome database)

Steps:
1. (indol-3-yl)acetate + L-phenylalanine + ATP => H+ + indole-3-acetyl-phenylalanine + AMP + diphosphate (EC 6.3; RXN-9084)
   enzyme: indole-3-acetyl-phenylalanine synthetase, encoded by CACGENE10329, CACGENE11481, CACGENE13035, CACGENE13746, CACGENE21422, CACGENE22481, CACGENE03145, CACGENE03191
2. (indol-3-yl)acetate + L-valine + ATP => H+ + indole-3-acetyl-valine + AMP + diphosphate (EC 6.3; RXN-9083)
   enzyme: indole-3-acetyl-valine synthetase, encoded by CACGENE10329, CACGENE11481, CACGENE13035, CACGENE13746, CACGENE21422, CACGENE22481, CACGENE03191
3. (indol-3-yl)acetate + L-glutamine + ATP => H+ + indole-3-acetyl-glutamine + AMP + diphosphate (EC 6.3; RXN-2948)
   enzyme: indole-3-acetyl-glutamine synthetase, encoded by CACGENE11481, CACGENE13035, CACGENE13746, CACGENE03145
   follows step 1
4. (indol-3-yl)acetate + L-glutamate + ATP => H+ + indole-3-acetyl-glutamate + AMP + diphosphate (EC 6.3; RXN-2947)
   enzyme: indole-3-acetyl-glutamate synthetase, encoded by CACGENE10329, CACGENE11481, CACGENE13035, CACGENE13746, CACGENE21422, CACGENE22481, CACGENE03145, CACGENE03191
   follows step 1, 2
5. (indol-3-yl)acetate + L-aspartate + ATP => H+ + indole-3-acetyl-L-aspartate + AMP + diphosphate (EC 6.3; RXN-2946)
   enzyme: indole-3-acetyl-aspartate synthetase, encoded by CACGENE10329, CACGENE11481, CACGENE13035, CACGENE13746, CACGENE21422, CACGENE22481, CACGENE03145, CACGENE03191
   follows step 1, 2, 3
6. (indol-3-yl)acetate + L-alanine + ATP => H+ + indole-3-acetyl-L-alanine + AMP + diphosphate (EC 6.3; RXN-2944)
   enzyme: indole-3-acetyl-alanine synthetase, encoded by CACGENE11481, CACGENE13035, CACGENE13746, CACGENE03145
   follows step 1, 2, 3, 4
7. (indol-3-yl)acetate + L-leucine + ATP => H+ + indole-3-acetyl-L-leucine + diphosphate + AMP (EC 6.3; RXN-2945)
   no enzyme is linked to this step in the database
   follows step 1, 2, 3, 4, 5

Genes (8): CACGENE10329, CACGENE11481, CACGENE13035, CACGENE13746, CACGENE21422, CACGENE22481, CACGENE03145, CACGENE03191

Identifier: PWY-6219
Synonyms: IAA-amino acid conjugate biosynthesis; indole-3-acetyl-amino acid conjugate biosynthesis; IAA-amide conjugate biosynthesis
Pathway class: Indole-3-acetate Inactivation
Evidence in the reference record: experimental
References: PMID 15659623

Summary (from the reference record of this pathway):
Indole-3-acetic acid (IAA), a prevalent form of auxin, is an important phytohormone that affects many aspects of plant development throughout the whole plant life cycle. IAA also plays a crucial role in allowing plants to respond to the biotic and abiotic stimuli they encounter [PMID 15749753]. IAA is subject to a number of biochemical modifications that regulate its activity and allow plants to fine tune their levels of active auxin [PMID 15749753]. IAA can be conjugated to a number of amino acids through the activity of enzymes with structural similarity to the firefly luciferase family of adenylate forming enzymes [PMID 15659623]. Some of these amino acid modifications can be reversed through the activity of amido hydrolases [PMID 7792259, 10072397], suggesting that some compounds, such as IAA-alanine and IAA-leucine, are storage forms of auxin that can be metabolized to contribute to the pool of free auxin [PMID 15659623]. Other IAA-amino acid conjugates, such as IAA-aspartate, are targeted for further breakdown ([PMID 9733548] (see indole-3-acetate degradation IV) and act as intermediates in IAA catabolic pathways. Given the importance of auxin homeostatic maintenance, the transcripts encoding several IAA-amido synthetases are up-regulated in response to applications of free auxin (rev in [PMID 15659623]). Together with an array of other IAA-based modification pathways (see superpathway of indole-3-acetate conjugate biosynthesis), IAA-amino acid conjugation appears to play a vital role in regulating the active levels of a potent phytohormone.
